A KEGG organism pathway
Organism: Eulemur rufifrons (Bennett's brown lemur) (Eukaryotes > Animals > Mammals > Primates)
Projected from a reference pathway through KEGG orthologs, so not all of it need apply to this organism.
Only part of this genome's gene assignments is listed here.

Interactions and regulation (reference wiring, genes placed by orthology):
- Key: -> activation, -| inhibition, => induced expression, =| repressed expression, --- binding, -+- dissociation, ..> indirect effect, -/- lost interaction, ... state change.
- Acetylcholine -> CHRM3
- CHRM3 -> GNAQ
- GNAQ -> PLCB2 group (PLCB2, PLCB3, PLCB1, PLCB4)
- PLCB2 group -> Diacylglycerol; D-myo-Inositol 1,4,5-trisphosphate
- Diacylglycerol -> PRKCA/PRKCB/PRKCG
- D-myo-Inositol 1,4,5-trisphosphate -> ITPR1/ITPR2
- CCK is linked to CCKAR (relation type not given)
- CCKAR -> GNAQ
- CCKAR -> CD38/BST1 (indirect effect)
- CD38/BST1 -> Cyclic ADP-ribose; Nicotinic acid adenine dinucleotide phosphate
- Cyclic ADP-ribose -> RYR2
- Nicotinic acid adenine dinucleotide phosphate -> TPCN2
- Calcium cation ..> KCNQ1
- Calcium cation -> KCNMA1
- Calcium cation -> RYR2
- ADCY1 group (ADCY1, ADCY2, ADCY3, ADCY4, ADCY5, ADCY6, ADCY7, ADCY8, ADCY9) -> 3',5'-Cyclic AMP
- 3',5'-Cyclic AMP -> KCNMA1; CFTR (indirect effect)

Genes:
- PLA2G12A (138375460): secretory phospholipase A2 [K01047; EC 3.1.1.4]
- PLA2G12B (138376022): secretory phospholipase A2 [K01047; EC 3.1.1.4]
- 138389200: secretory phospholipase A2 [K01047; EC 3.1.1.4]
- 138389201: secretory phospholipase A2 [K01047; EC 3.1.1.4]
- 138389202: secretory phospholipase A2 [K01047; EC 3.1.1.4]
- PLA2G2F (138389203): secretory phospholipase A2 [K01047; EC 3.1.1.4]
- 138390251: secretory phospholipase A2 [K01047; EC 3.1.1.4]
- 138394076: secretory phospholipase A2 [K01047; EC 3.1.1.4]
- PLA2G3 (138401839): secretory phospholipase A2 [K01047; EC 3.1.1.4]
- PLA2G1B (138401877): secretory phospholipase A2 [K01047; EC 3.1.1.4]
- 138390908: alpha-amylase [K01176; EC 3.2.1.1]
- CD38 (138399995): ADP-ribosyl cyclase 1 [K01242; EC 3.2.2.6, 2.4.99.20]
- CPB1 (138386600): carboxypeptidase B [K01291; EC 3.4.17.2]
- CPA2 (138376926): carboxypeptidase A2 [K01298; EC 3.4.17.15]
- CPB2 (138382973): carboxypeptidase B2 [K01300; EC 3.4.17.20]
- 138389166: pancreatic elastase II [K01346; EC 3.4.21.71]
- FXYD2 (138384784): sodium/potassium-transporting ATPase subunit gamma (FXYD domain-containing ion transport regulator 2) [K01538]
- ATP1B4 (138378475): sodium/potassium-transporting ATPase subunit beta [K01540]
- ATP1B3 (138386626): sodium/potassium-transporting ATPase subunit beta [K01540]
- ATP1B1 (138390714): sodium/potassium-transporting ATPase subunit beta [K01540]
- ATP1B2 (138392507): sodium/potassium-transporting ATPase subunit beta [K01540]
- PRKCA (138392202): classical protein kinase C alpha type [K02677; EC 2.7.11.13]
- CHRM3 (138393492): muscarinic acetylcholine receptor M3 [K04131]
- CCKAR (138400079): cholecystokinin A receptor [K04194]
- RAC1 (138394525): Ras-related C3 botulinum toxin substrate 1 [K04392]
- 138383971: Ras homolog gene family, member A [K04513]
- RHOA (138388160): Ras homolog gene family, member A [K04513]
- SCTR (138376791): secretin receptor [K04588]
- GNAQ (138388349): guanine nucleotide-binding protein G(q) subunit alpha [K04634]
- KCNQ1 (138385438): potassium voltage-gated channel KQT-like subfamily member 1 [K04926]
- KCNMA1 (138376285): potassium large conductance calcium-activated channel subfamily M alpha member 1 [K04936]
- ITPR1 (138388265): inositol 1,4,5-triphosphate receptor type 1 [K04958]
- ITPR2 (138396937): inositol 1,4,5-triphosphate receptor type 2 [K04959]
- RYR2 (138393426): ryanodine receptor 2 [K04962]
- CFTR (138377246): cystic fibrosis transmembrane conductance regulator [K05031; EC 5.6.1.6]
- CCK (138386802): cholecystokinin [K05226]
- SLC9A1 (138389273): solute carrier family 9 (sodium/hydrogen exchanger), member 1 [K05742]
- ATP2B4 (138375848): P-type Ca2+ transporter type 2B [K05850; EC 7.2.2.10]
- ATP2B3 (138379125): P-type Ca2+ transporter type 2B [K05850; EC 7.2.2.10]
- ATP2B2 (138393245): P-type Ca2+ transporter type 2B [K05850; EC 7.2.2.10]
- ATP2B1 (138397012): P-type Ca2+ transporter type 2B [K05850; EC 7.2.2.10]
- ATP2A3 (138391945): P-type Ca2+ transporter type 2A [K05853; EC 7.2.2.10]
- ATP2A1 (138394593): P-type Ca2+ transporter type 2A [K05853; EC 7.2.2.10]
- ATP2A2 (138401763): P-type Ca2+ transporter type 2A [K05853; EC 7.2.2.10]
- PLCB2 (138376942): phosphatidylinositol phospholipase C, beta [K05858; EC 3.1.4.11]
- PLCB3 (138385371): phosphatidylinositol phospholipase C, beta [K05858; EC 3.1.4.11]
- PLCB1 (138400531): phosphatidylinositol phospholipase C, beta [K05858; EC 3.1.4.11]
- PLCB4 (138400764): phosphatidylinositol phospholipase C, beta [K05858; EC 3.1.4.11]
- RAP1B (138396509): Ras-related protein Rap-1B [K07836]
- RAB27B (138383275): Ras-related protein Rab-27B [K07886]
- RAB8A (138399881): Ras-related protein Rab-8A [K07901]
- RAB11A (138375264): Ras-related protein Rab-11A [K07904]
- ADCY1 (138377443): adenylate cyclase 1 [K08041; EC 4.6.1.1]
- ADCY2 (138397966): adenylate cyclase 2 [K08042; EC 4.6.1.1]
- ADCY3 (138400210): adenylate cyclase 3 [K08043; EC 4.6.1.1]
- ADCY4 (138394354): adenylate cyclase 4 [K08044; EC 4.6.1.1]
- ADCY5 (138387925): adenylate cyclase 5 [K08045; EC 4.6.1.1]
- ADCY6 (138397209): adenylate cyclase 6 [K08046; EC 4.6.1.1]
- ADCY7 (138373719): adenylate cyclase 7 [K08047; EC 4.6.1.1]
- ADCY8 (138381628): adenylate cyclase 8 [K08048; EC 4.6.1.1]
- ADCY9 (138394715): adenylate cyclase 9 [K08049; EC 4.6.1.1]
- CPA1 (138377297): carboxypeptidase A1 [K08779; EC 3.4.17.1]
- CPA3 (138386599): carboxypeptidase A3 [K08780; EC 3.4.17.1]
- SLC12A2 (138397914): solute carrier family 12 (sodium/potassium/chloride transporter), member 2 [K10951]
- CEL (138386019): bile salt-stimulated lipase [K12298; EC 3.1.1.3, 3.1.1.13]
- SLC4A4 (138375025): solute carrier family 4 (sodium bicarbonate cotransporter), member 4 [K13575]
- SLC4A2 (138376876): solute carrier family 4 (anion exchanger), member 2 [K13855]
- 138376301: pancreatic triacylglycerol lipase [K14073; EC 3.1.1.3]
- PNLIPRP1 (138376408): pancreatic lipase-related protein 1 [K14074; EC 3.1.1.3]
- 138376388: pancreatic lipase-related protein 2 [K14075; EC 3.1.1.3]
- TPCN2 (138385389): two pore calcium channel protein 2 [K14077]
- BST1 (138399431): ADP-ribosyl cyclase 2 [K18152; EC 3.2.2.6, 2.4.99.20]
- CA2 (138381774): carbonic anhydrase 2 [K18245; EC 4.2.1.1]
- PRKCB (138394202): classical protein kinase C beta type [K19662; EC 2.7.11.13]
- PRKCG (138374514): classical protein kinase C gamma type [K19663; EC 2.7.11.13]

Name of this pathway: Pancreatic secretion - Eulemur rufifrons (Bennett's brown lemur)
KEGG pathway eruf04972
Class: Organismal Systems > Digestive system
